Pentose and glucuronate interconversion in Neolewinella marina

Class: Carbohydrate metabolism. Proteins placed by automatic annotation (unreviewed entries).

Member: mannonate dehydratase (EC 4.2.1.8). Genes: uxuA (CGL56_14795, A0A2G0CCL0)
  D-mannonate = 2-dehydro-3-deoxy-D-gluconate + H2O [RHEA:20097]
Member: glucuronate isomerase (EC 5.3.1.12). Genes: uxaC (CGL56_02445, A0A2G0CIX2)
  aldehydo-D-galacturonate = keto-D-tagaturonate [RHEA:27702]
  D-glucuronate = D-fructuronate [RHEA:13049]
